Glycogen biosynthesis in Teichococcus oryzae

Class: Glycan biosynthesis. Proteins placed by automatic annotation (unreviewed entries).

Member: glucose-1-phosphate adenylyltransferase (EC 2.7.7.27). Genes: glgC (F0Q34_09220, A0A5B2TH29)
  alpha-D-glucose 1-phosphate + ATP + H(+) = ADP-alpha-D-glucose + diphosphate [RHEA:12120]
Member: starch synthase (EC 2.4.1.21). Genes: glgA (F0Q34_09215, A0A5B2TH46)
  [(1->4)-alpha-D-glucosyl](n) + ADP-alpha-D-glucose = [(1->4)-alpha-D-glucosyl](n+1) + ADP + H(+) [RHEA:18189]
Other members. Genes: glgB (F0Q34_04155, A0A5B2TME1)
